MapMan bin: RNA biosynthesis > organelle machinery > RNA polymerase activities > plastid-encoded RNA polymerase (PEP) complex > essential co-factor components > component PAP3/TAC10
Species: Dioscorea dumetorum
Database: MapMan bin assignment (PLAZA 5.0)
Identifier: 15.6.1.2.2.3
Parent bin: RNA biosynthesis > organelle machinery > RNA polymerase activities > plastid-encoded RNA polymerase (PEP) complex > essential co-factor components

Genes assigned to this bin (2):
- DDU695G0012
- DDU879G0103
